Pathway: Cyanoamino acid metabolism - Shewanella baltica OS195
KEGG pathway sbn00460
Organism: Shewanella baltica OS195 (Prokaryotes > Bacteria > other Gammaproteobacteria > Shewanella)
Genes are placed on KEGG's reference pathway by orthology. The organism may not use every step.
Class: Metabolism > Metabolism of other amino acids

Reactions:
L-Asparagine => L-Aspartate. L-Asparagine + H2O <=> L-Aspartate + Ammonia (R00485, EC 3.5.1.1). Catalysed by L-asparaginase: Sbal195_0646, Sbal195_2412; L-asparaginase / beta-aspartyl-peptidase: Sbal195_1937.
3-Cyano-L-alanine => gamma-Glutamyl-beta-cyanoalanine. 3-Cyano-L-alanine + L-Glutamate <=> gamma-Glutamyl-beta-cyanoalanine + H2O (R03970, EC 2.3.2.2). Catalysed by gamma-glutamyltranspeptidase / glutathione hydrolase: Sbal195_2733, Sbal195_3814.
3-Aminopropiononitrile => gamma-Glutamyl-beta-aminopropiononitrile. 3-Aminopropiononitrile + L-Glutamate <=> gamma-Glutamyl-beta-aminopropiononitrile + H2O (R03971, EC 2.3.2.2). Catalysed by gamma-glutamyltranspeptidase / glutathione hydrolase: Sbal195_2733, Sbal195_3814.
Dhurrin => (S)-4-Hydroxymandelonitrile. Dhurrin + H2O <=> (S)-4-Hydroxymandelonitrile + beta-D-Glucose (R10035, EC 3.2.1.21). Catalysed by beta-glucosidase: Sbal195_1218; beta-glucosidase: Sbal195_1216.
Glycine <=> L-Serine. 5,10-Methylenetetrahydrofolate + Glycine + H2O <=> Tetrahydrofolate + L-Serine (R00945, EC 2.1.2.1). Catalysed by glycine hydroxymethyltransferase: Sbal195_3305.
Prunasin => Mandelonitrile. Prunasin + H2O <=> Mandelonitrile + D-Glucose (R02558, EC 3.2.1.21). Catalysed by beta-glucosidase: Sbal195_1218; beta-glucosidase: Sbal195_1216.
Amygdalin => Prunasin. Prunasin + D-Glucose <=> Amygdalin + H2O (R02985, EC 3.2.1.21). Catalysed by beta-glucosidase: Sbal195_1218; beta-glucosidase: Sbal195_1216.
Lotaustralin => (2R)-2-Hydroxy-2-methylbutanenitrile. Lotaustralin + H2O <=> (2R)-2-Hydroxy-2-methylbutanenitrile + beta-D-Glucose (R10039, EC 3.2.1.21). Catalysed by beta-glucosidase: Sbal195_1218; beta-glucosidase: Sbal195_1216.
Linamarin => Acetone cyanohydrin. Linamarin + H2O <=> Acetone cyanohydrin + beta-D-Glucose (R10040, EC 3.2.1.21). Catalysed by beta-glucosidase: Sbal195_1218; beta-glucosidase: Sbal195_1216.
